Regulon: Kaladp0081s0316 targets (part 1 of 3)
Species: Kalanchoe laxiflora
Database: PlantRegMap
Method: promoter scan with the factor's binding motif, no further support

Genes with the motif in their promoter (4343):
Kaladp0058s0585, Kaladp0601s0002, Kaladp0026s0077, Kaladp0015s0198, Kaladp0032s0307, Kaladp0036s0264, Kaladp0091s0097, Kaladp0047s0246, Kaladp1119s0002, Kaladp1310s0012, Kaladp0996s0008, Kaladp0064s0042, Kaladp0040s0158, Kaladp0011s1154, Kaladp0053s0391, Kaladp0053s0536, Kaladp0037s0390, Kaladp0073s0120, Kaladp0065s0039, Kaladp0375s0004, Kaladp0021s0064, Kaladp0007s0036, Kaladp0016s0155, Kaladp0476s0012, Kaladp0063s0042,
Kaladp0095s0172, Kaladp0098s0093, Kaladp0046s0100, Kaladp0002s0030, Kaladp0011s1082, Kaladp0046s0021, Kaladp0016s0191, Kaladp0375s0011, Kaladp0058s0277, Kaladp0008s0810, Kaladp0081s0386, Kaladp0037s0388, Kaladp0072s0048, Kaladp0001s0143, Kaladp0040s0012, Kaladp0073s0113, Kaladp0084s0102, Kaladp0003s0140, Kaladp0098s0131, Kaladp0048s0062, Kaladp0036s0090, Kaladp0037s0014, Kaladp0050s0284, Kaladp0088s0100, Kaladp0048s0314,
Kaladp0034s0241, Kaladp0001s0225, Kaladp0050s0121, Kaladp0056s0051, Kaladp0024s0096, Kaladp0076s0179, Kaladp0072s0006, Kaladp0008s0089, Kaladp0096s0139, Kaladp0095s0053, Kaladp0051s0034, Kaladp0039s0694, Kaladp0550s0039, Kaladp0080s0141, Kaladp0003s0101, Kaladp0024s0288, Kaladp0055s0060, Kaladp0078s0027, Kaladp0674s0085, Kaladp0068s0183, Kaladp0064s0147, Kaladp0068s0002, Kaladp0011s0605, Kaladp0048s0427, Kaladp0020s0140,
Kaladp0067s0132, Kaladp0081s0314, Kaladp0038s0056, Kaladp0011s0442, Kaladp0040s0235, Kaladp0075s0072, Kaladp0036s0062, Kaladp0079s0124, Kaladp0674s0043, Kaladp0040s0380, Kaladp0043s0206, Kaladp0076s0214, Kaladp0058s0584, Kaladp0032s0253, Kaladp0058s0544, Kaladp0060s0436, Kaladp0008s0695, Kaladp0059s0013, Kaladp0061s0139, Kaladp0070s0185, Kaladp0016s0299, Kaladp0515s0145, Kaladp0095s0343, Kaladp0748s0043, Kaladp0018s0123,
Kaladp0050s0011, Kaladp0024s0490, Kaladp0040s0329, Kaladp0089s0059, Kaladp0001s0184, Kaladp0010s0058, Kaladp0016s0362, Kaladp0515s0080, Kaladp0060s0259, Kaladp0016s0307, Kaladp0011s1114, Kaladp0019s0018, Kaladp0024s0218, Kaladp0037s0020, Kaladp0093s0060, Kaladp0012s0063, Kaladp0060s0248, Kaladp0809s0046, Kaladp0058s0044, Kaladp0001s0166, Kaladp0008s0893, Kaladp0008s0754, Kaladp0011s0301, Kaladp0079s0119, Kaladp0037s0150,
Kaladp0062s0187, Kaladp1295s0004, Kaladp0039s0295, Kaladp0748s0024, Kaladp0011s1145, Kaladp0015s0134, Kaladp0059s0115, Kaladp0053s0078, Kaladp0020s0166, Kaladp0055s0295, Kaladp0060s0178, Kaladp0038s0020, Kaladp0087s0170, Kaladp0748s0039, Kaladp0095s0355, Kaladp0423s0002, Kaladp0036s0014, Kaladp0018s0003, Kaladp0050s0051, Kaladp0030s0067, Kaladp0068s0371, Kaladp0076s0033, Kaladp0064s0021, Kaladp0090s0042, Kaladp0092s0117,
Kaladp0024s0210, Kaladp0055s0043, Kaladp0872s0022, Kaladp0060s0061, Kaladp0031s0088, Kaladp0055s0425, Kaladp0087s0058, Kaladp0057s0135, Kaladp0100s0105, Kaladp0059s0074, Kaladp0071s0262, Kaladp0006s0008, Kaladp0095s0173, Kaladp0058s0133, Kaladp0076s0025, Kaladp0048s0959, Kaladp0043s0182, Kaladp0048s0108, Kaladp0085s0036, Kaladp0007s0034, Kaladp0011s0862, Kaladp0045s0408, Kaladp0037s0180, Kaladp0079s0022, Kaladp0071s0104,
Kaladp0028s0095, Kaladp0048s0745, Kaladp0058s0638, Kaladp0809s0048, Kaladp0011s1339, Kaladp0027s0075, Kaladp0032s0374, Kaladp0095s0007, Kaladp0095s0699, Kaladp0058s0141, Kaladp0550s0022, Kaladp0824s0003, Kaladp0053s0492, Kaladp0878s0032, Kaladp0076s0048, Kaladp0036s0243, Kaladp0967s0008, Kaladp0039s0448, Kaladp0098s0049, Kaladp0001s0014, Kaladp0062s0092, Kaladp0053s0614, Kaladp0069s0010, Kaladp0538s0021, Kaladp0048s0897,
Kaladp0071s0275, Kaladp0095s0040, Kaladp0041s0031, Kaladp0007s0017, Kaladp0197s0005, Kaladp0093s0005, Kaladp0099s0083, Kaladp0102s0071, Kaladp0055s0053, Kaladp0100s0008, Kaladp0086s0067, Kaladp0026s0013, Kaladp0033s0134, Kaladp0068s0050, Kaladp0054s0035, Kaladp0011s1167, Kaladp0059s0150, Kaladp0046s0112, Kaladp1145s0002, Kaladp0011s0642, Kaladp0005s0011, Kaladp0515s0161, Kaladp0020s0116, Kaladp0018s0294, Kaladp0011s0353,
Kaladp0045s0008, Kaladp0071s0384, Kaladp0060s0174, Kaladp0066s0033, Kaladp0040s0426, Kaladp0011s0748, Kaladp0033s0239, Kaladp0131s0030, Kaladp0607s0046, Kaladp0079s0028, Kaladp0008s0847, Kaladp0089s0071, Kaladp0008s0258, Kaladp0979s0004, Kaladp1129s0048, Kaladp0008s0117, Kaladp0041s0026, Kaladp0055s0270, Kaladp0024s0024, Kaladp0031s0051, Kaladp0011s0318, Kaladp0098s0221, Kaladp0538s0031, Kaladp0046s0327, Kaladp0045s0332,
Kaladp0048s0812, Kaladp0047s0157, Kaladp0060s0450, Kaladp0053s0475, Kaladp0011s1071, Kaladp0055s0182, Kaladp0066s0070, Kaladp0011s0131, Kaladp0024s0564, Kaladp0047s0161, Kaladp0001s0196, Kaladp0008s0066, Kaladp0047s0164, Kaladp0076s0253, Kaladp0057s0075, Kaladp0014s0042, Kaladp0040s0284, Kaladp0055s0065, Kaladp0060s0315, Kaladp0024s0729, Kaladp0060s0291, Kaladp0042s0011, Kaladp0083s0089, Kaladp0101s0252, Kaladp0015s0128,
Kaladp0082s0135, Kaladp0068s0299, Kaladp0029s0096, Kaladp0515s0118, Kaladp0015s0101, Kaladp0040s0167, Kaladp0010s0071, Kaladp0087s0162, Kaladp0008s0387, Kaladp0666s0018, Kaladp0048s0607, Kaladp0068s0070, Kaladp0058s0181, Kaladp0076s0229, Kaladp0027s0030, Kaladp1304s0002, Kaladp0048s0326, Kaladp0039s0100, Kaladp0096s0141, Kaladp0051s0097, Kaladp0024s0835, Kaladp0008s0667, Kaladp0037s0244, Kaladp0059s0072, Kaladp0015s0150,
Kaladp0076s0370, Kaladp0050s0268, Kaladp0071s0376, Kaladp0079s0148, Kaladp0808s0019, Kaladp0040s0175, Kaladp0040s0238, Kaladp0061s0181, Kaladp0057s0108, Kaladp0037s0488, Kaladp0062s0114, Kaladp0022s0132, Kaladp0115s0002, Kaladp0651s0004, Kaladp0055s0156, Kaladp0053s0091, Kaladp0102s0031, Kaladp0011s0669, Kaladp0024s0349, Kaladp0037s0155, Kaladp0032s0068, Kaladp0093s0139, Kaladp0023s0093, Kaladp0037s0465, Kaladp0044s0075,
Kaladp0891s0004, Kaladp0081s0301, Kaladp0069s0056, Kaladp0071s0169, Kaladp0019s0132, Kaladp0008s0335, Kaladp0843s0003, Kaladp0008s0638, Kaladp0965s0002, Kaladp0081s0146, Kaladp0048s0043, Kaladp0607s0034, Kaladp0066s0039, Kaladp0016s0220, Kaladp1013s0001, Kaladp0027s0063, Kaladp0008s0223, Kaladp0058s0427, Kaladp0076s0420, Kaladp0024s0145, Kaladp0262s0025, Kaladp0039s0338, Kaladp0878s0037, Kaladp0052s0024, Kaladp0032s0274,
Kaladp0024s0005, Kaladp0048s0803, Kaladp0032s0283, Kaladp0033s0294, Kaladp0011s0648, Kaladp0016s0184, Kaladp0040s0071, Kaladp0093s0033, Kaladp0099s0063, Kaladp0081s0403, Kaladp0040s0732, Kaladp0074s0028, Kaladp0008s0509, Kaladp0769s0002, Kaladp0062s0064, Kaladp0001s0176, Kaladp0561s0002, Kaladp0964s0029, Kaladp0045s0471, Kaladp0048s0920, Kaladp0008s0537, Kaladp0047s0178, Kaladp0039s0302, Kaladp0001s0210, Kaladp0055s0411,
Kaladp0808s0058, Kaladp0040s0130, Kaladp0050s0015, Kaladp0095s0654, Kaladp0053s0402, Kaladp0062s0021, Kaladp0034s0139, Kaladp0053s0655, Kaladp0824s0015, Kaladp0060s0265, Kaladp0024s0850, Kaladp0085s0127, Kaladp0029s0116, Kaladp0091s0021, Kaladp0047s0101, Kaladp0101s0261, Kaladp0071s0016, Kaladp0011s0067, Kaladp0093s0113, Kaladp0011s0030, Kaladp0098s0017, Kaladp0957s0001, Kaladp1319s0035, Kaladp0515s0110, Kaladp0008s0657,
Kaladp0053s0437, Kaladp0079s0027, Kaladp0091s0061, Kaladp0093s0017, Kaladp0131s0016, Kaladp0065s0051, Kaladp0011s1216, Kaladp0053s0479, Kaladp1222s0030, Kaladp0046s0036, Kaladp0023s0085, Kaladp0089s0133, Kaladp1319s0003, Kaladp0369s0002, Kaladp0095s0163, Kaladp0008s0701, Kaladp0095s0360, Kaladp0080s0111, Kaladp0096s0084, Kaladp0060s0492, Kaladp0060s0230, Kaladp0042s0270, Kaladp0053s0360, Kaladp0024s0014, Kaladp1077s0004,
Kaladp0008s0785, Kaladp0068s0291, Kaladp0011s1302, Kaladp0024s0969, Kaladp0081s0090, Kaladp0011s0927, Kaladp0024s0648, Kaladp1129s0034, Kaladp0060s0491, Kaladp0034s0075, Kaladp0095s0312, Kaladp0040s0497, Kaladp0024s0319, Kaladp0037s0198, Kaladp0756s0003, Kaladp0043s0033, Kaladp0052s0006, Kaladp0024s0502, Kaladp0001s0265, Kaladp0022s0007, Kaladp0051s0049, Kaladp0028s0033, Kaladp0071s0019, Kaladp0086s0022, Kaladp0089s0126,
Kaladp0039s0702, Kaladp0047s0043, Kaladp1324s0023, Kaladp0011s0946, Kaladp0007s0032, Kaladp0024s0985, Kaladp0033s0281, Kaladp0039s0267, Kaladp0001s0330, Kaladp0064s0118, Kaladp0071s0259, Kaladp0070s0147, Kaladp0255s0005, Kaladp0095s0265, Kaladp0059s0033, Kaladp0079s0116, Kaladp0036s0159, Kaladp0056s0025, Kaladp0066s0041, Kaladp1205s0001, Kaladp0067s0154, Kaladp0047s0006, Kaladp0057s0078, Kaladp0053s0208, Kaladp0064s0105,
Kaladp0047s0060, Kaladp0071s0122, Kaladp0010s0016, Kaladp0034s0141, Kaladp0090s0036, Kaladp0921s0021, Kaladp0082s0102, Kaladp0011s0267, Kaladp0081s0184, Kaladp0016s0365, Kaladp0039s0593, Kaladp0080s0083, Kaladp0840s0002, Kaladp0039s0251, Kaladp0051s0077, Kaladp0059s0152, Kaladp0535s0005, Kaladp0058s0320, Kaladp0062s0105, Kaladp0022s0018, Kaladp1307s0001, Kaladp0053s0307, Kaladp0018s0024, Kaladp0034s0180, Kaladp0011s0410,
Kaladp0012s0062, Kaladp0045s0199, Kaladp0059s0196, Kaladp0076s0345, Kaladp0060s0208, Kaladp0095s0267, Kaladp0008s0218, Kaladp0100s0050, Kaladp0008s0684, Kaladp0059s0032, Kaladp0058s0415, Kaladp0040s0248, Kaladp0052s0009, Kaladp0086s0007, Kaladp0037s0356, Kaladp0008s0349, Kaladp0058s0017, Kaladp1016s0008, Kaladp0040s0017, Kaladp0040s0261, Kaladp0055s0479, Kaladp0029s0051, Kaladp0003s0131, Kaladp0076s0398, Kaladp0098s0045,
Kaladp0011s0896, Kaladp0067s0092, Kaladp0972s0007, Kaladp0074s0055, Kaladp0032s0198, Kaladp0042s0053, Kaladp0550s0033, Kaladp0515s0097, Kaladp0040s0590, Kaladp0033s0282, Kaladp0061s0067, Kaladp0054s0008, Kaladp0055s0282, Kaladp0040s0185, Kaladp0018s0133, Kaladp0442s0032, Kaladp1305s0004, Kaladp0023s0053, Kaladp0039s0249, Kaladp0102s0118, Kaladp0912s0001, Kaladp0001s0193, Kaladp1016s0004, Kaladp0070s0108, Kaladp0069s0004,
Kaladp0010s0089, Kaladp1071s0021, Kaladp0268s0004, Kaladp0046s0226, Kaladp0808s0005, Kaladp0040s0129, Kaladp0102s0110, Kaladp0008s0461, Kaladp0095s0325, Kaladp0067s0269, Kaladp0092s0151, Kaladp0008s0772, Kaladp0024s0720, Kaladp1322s0006, Kaladp0033s0011, Kaladp0102s0104, Kaladp0016s0118, Kaladp1222s0080, Kaladp0008s0550, Kaladp0036s0282, Kaladp0082s0032, Kaladp0076s0419, Kaladp0016s0009, Kaladp0114s0002, Kaladp0045s0016,
Kaladp0011s1322, Kaladp0037s0230, Kaladp0068s0223, Kaladp0036s0217, Kaladp0056s0107, Kaladp0011s0877, Kaladp0101s0019, Kaladp0906s0006, Kaladp0029s0147, Kaladp0008s0476, Kaladp0975s0001, Kaladp0018s0120, Kaladp0024s0191, Kaladp0102s0158, Kaladp0059s0272, Kaladp0039s0733, Kaladp0018s0104, Kaladp0068s0011, Kaladp0032s0199, Kaladp0060s0232, Kaladp1314s0007, Kaladp0608s0001, Kaladp0048s0528, Kaladp0061s0137, Kaladp1241s0001,
Kaladp0050s0348, Kaladp0048s0593, Kaladp0068s0357, Kaladp0090s0085, Kaladp0026s0023, Kaladp0081s0279, Kaladp0001s0100, Kaladp1144s0006, Kaladp0424s0010, Kaladp0047s0162, Kaladp0098s0057, Kaladp0058s0575, Kaladp0060s0129, Kaladp0024s0706, Kaladp0016s0131, Kaladp0087s0148, Kaladp0055s0080, Kaladp0101s0106, Kaladp0042s0114, Kaladp0072s0062, Kaladp1222s0078, Kaladp0009s0035, Kaladp0671s0012, Kaladp0060s0215, Kaladp0039s0558,
Kaladp0606s0017, Kaladp0050s0300, Kaladp0914s0002, Kaladp0030s0051, Kaladp0042s0354, Kaladp0102s0150, Kaladp0863s0021, Kaladp0095s0096, Kaladp0058s0393, Kaladp0015s0049, Kaladp0029s0158, Kaladp0044s0014, Kaladp0048s0167, Kaladp0024s0928, Kaladp0037s0385, Kaladp0032s0367, Kaladp0031s0002, Kaladp0033s0166, Kaladp0043s0192, Kaladp0071s0014, Kaladp0091s0107, Kaladp0058s0211, Kaladp0423s0009, Kaladp0008s0440, Kaladp0085s0064,
Kaladp0045s0121, Kaladp0046s0289, Kaladp0063s0018, Kaladp0001s0316, Kaladp0037s0196, Kaladp0081s0273, Kaladp0033s0030, Kaladp0016s0137, Kaladp0011s0437, Kaladp0079s0160, Kaladp0099s0013, Kaladp0515s0020, Kaladp0062s0132, Kaladp0011s0798, Kaladp0095s0829, Kaladp0208s0009, Kaladp0024s0585, Kaladp0011s0355, Kaladp0039s0494, Kaladp1250s0001, Kaladp1117s0001, Kaladp0092s0191, Kaladp0045s0107, Kaladp0032s0269, Kaladp0878s0025,
Kaladp0099s0132, Kaladp0102s0132, Kaladp0058s0466, Kaladp0071s0225, Kaladp0102s0058, Kaladp1129s0006, Kaladp0607s0044, Kaladp0043s0261, Kaladp0100s0038, Kaladp0045s0106, Kaladp0032s0120, Kaladp0017s0018, Kaladp0024s0383, Kaladp0070s0095, Kaladp0979s0005, Kaladp0102s0163, Kaladp0076s0285, Kaladp0158s0002, Kaladp0029s0151, Kaladp0024s0311, Kaladp0589s0002, Kaladp0375s0009, Kaladp0058s0035, Kaladp0050s0185, Kaladp0131s0037,
Kaladp0693s0005, Kaladp0095s0242, Kaladp0071s0383, Kaladp0043s0148, Kaladp0050s0058, Kaladp0095s0253, Kaladp0046s0116, Kaladp0098s0274, Kaladp0032s0331, Kaladp0094s0118, Kaladp0020s0008, Kaladp0061s0160, Kaladp0012s0022, Kaladp0055s0178, Kaladp0054s0049, Kaladp0072s0020, Kaladp0071s0184, Kaladp0038s0076, Kaladp0066s0005, Kaladp0010s0046, Kaladp0085s0121, Kaladp0087s0072, Kaladp0060s0035, Kaladp0092s0110, Kaladp0008s0631,
Kaladp0009s0033, Kaladp0238s0001, Kaladp0071s0234, Kaladp0009s0025, Kaladp0064s0093, Kaladp0083s0029, Kaladp0092s0169, Kaladp0093s0049, Kaladp0055s0103, Kaladp0055s0352, Kaladp0048s0178, Kaladp0027s0045, Kaladp0098s0083, Kaladp0053s0666, Kaladp0674s0077, Kaladp0087s0090, Kaladp0058s0088, Kaladp0008s0758, Kaladp0033s0197, Kaladp0033s0243, Kaladp0442s0029, Kaladp0040s0260, Kaladp0045s0234, Kaladp0867s0033, Kaladp0615s0001,
Kaladp0515s0210, Kaladp0029s0112, Kaladp0044s0012, Kaladp0016s0241, Kaladp0037s0017, Kaladp0076s0383, Kaladp0060s0391, Kaladp0515s0163, Kaladp0011s0810, Kaladp0003s0135, Kaladp0059s0035, Kaladp0083s0021, Kaladp0016s0252, Kaladp0047s0145, Kaladp0515s0156, Kaladp0024s0116, Kaladp0070s0094, Kaladp0008s0705, Kaladp0050s0060, Kaladp0867s0008, Kaladp0064s0126, Kaladp0877s0005, Kaladp0053s0445, Kaladp0008s0495, Kaladp0034s0039,
Kaladp0046s0314, Kaladp0098s0044, Kaladp0076s0083, Kaladp0093s0015, Kaladp0031s0171, Kaladp0040s0359, Kaladp0024s0324, Kaladp0068s0069, Kaladp0057s0027, Kaladp0062s0017, Kaladp0055s0297, Kaladp1192s0008, Kaladp0061s0143, Kaladp0044s0020, Kaladp0020s0183, Kaladp0075s0006, Kaladp0029s0108, Kaladp0037s0105, Kaladp0016s0099, Kaladp0151s0002, Kaladp0630s0080, Kaladp0037s0345, Kaladp0048s0918, Kaladp0878s0005, Kaladp0101s0284,
Kaladp0008s0382, Kaladp0053s0517, Kaladp0042s0091, Kaladp0015s0016, Kaladp0055s0417, Kaladp0001s0159, Kaladp0050s0315, Kaladp0045s0372, Kaladp0055s0428, Kaladp0213s0003, Kaladp0071s0015, Kaladp0015s0162, Kaladp0040s0571, Kaladp0058s0458, Kaladp0042s0288, Kaladp0066s0010, Kaladp0039s0482, Kaladp0033s0145, Kaladp0055s0113, Kaladp0550s0032, Kaladp0010s0196, Kaladp0442s0046, Kaladp0009s0065, Kaladp0023s0088, Kaladp0040s0287,
Kaladp0060s0092, Kaladp0040s0418, Kaladp0011s0163, Kaladp0964s0006, Kaladp0088s0089, Kaladp0095s0337, Kaladp0021s0059, Kaladp0039s0399, Kaladp0809s0092, Kaladp0048s0500, Kaladp0671s0022, Kaladp0068s0356, Kaladp0020s0192, Kaladp0053s0281, Kaladp0039s0416, Kaladp0798s0002, Kaladp0011s1074, Kaladp0003s0120, Kaladp0029s0068, Kaladp0034s0183, Kaladp0030s0151, Kaladp0058s0424, Kaladp0066s0117, Kaladp0040s0331, Kaladp0050s0307,
Kaladp0018s0259, Kaladp0081s0240, Kaladp0048s0878, Kaladp0034s0059, Kaladp0053s0062, Kaladp0053s0689, Kaladp0040s0325, Kaladp0003s0084, Kaladp0074s0071, Kaladp0006s0056, Kaladp0674s0039, Kaladp0048s0168, Kaladp0095s0665, Kaladp0070s0148, Kaladp0011s0817, Kaladp1076s0001, Kaladp0048s0450, Kaladp0872s0003, Kaladp0060s0231, Kaladp0091s0171, Kaladp0047s0085, Kaladp0091s0155, Kaladp0058s0275, Kaladp0809s0012, Kaladp0040s0627,
Kaladp0046s0162, Kaladp0071s0356, Kaladp0018s0280, Kaladp0011s1303, Kaladp0071s0076, Kaladp0008s0307, Kaladp0093s0081, Kaladp0034s0019, Kaladp0029s0143, Kaladp0058s0097, Kaladp0674s0119, Kaladp0046s0049, Kaladp0080s0113, Kaladp0008s0402, Kaladp0011s0089, Kaladp0032s0276, Kaladp0044s0062, Kaladp0476s0013, Kaladp0068s0053, Kaladp0060s0181, Kaladp0011s0007, Kaladp1001s0006, Kaladp0058s0524, Kaladp0037s0281, Kaladp0018s0069,
Kaladp0062s0172, Kaladp0048s0498, Kaladp0791s0008, Kaladp0084s0070, Kaladp0024s0012, Kaladp0103s0030, Kaladp0442s0036, Kaladp0101s0181, Kaladp0002s0108, Kaladp0010s0093, Kaladp0021s0099, Kaladp0033s0289, Kaladp0037s0332, Kaladp0002s0038, Kaladp0007s0059, Kaladp0070s0082, Kaladp0016s0200, Kaladp0024s0711, Kaladp1310s0009, Kaladp0877s0007, Kaladp0071s0086, Kaladp0070s0128, Kaladp0152s0015, Kaladp0034s0012, Kaladp0045s0038,
Kaladp0024s0748, Kaladp0030s0020, Kaladp0059s0104, Kaladp0058s0085, Kaladp0040s0580, Kaladp0032s0116, Kaladp0024s0718, Kaladp0069s0083, Kaladp0674s0165, Kaladp0091s0119, Kaladp0050s0079, Kaladp0062s0201, Kaladp0095s0218, Kaladp0039s0203, Kaladp0020s0217, Kaladp0085s0049, Kaladp0045s0134, Kaladp0086s0052, Kaladp0061s0128, Kaladp0067s0030, Kaladp0006s0060, Kaladp0076s0060, Kaladp0033s0128, Kaladp0048s0129, Kaladp0515s0058,
Kaladp0671s0016, Kaladp0075s0021, Kaladp0019s0005, Kaladp0048s0430, Kaladp0064s0134, Kaladp0045s0290, Kaladp0556s0001, Kaladp0095s0725, Kaladp0809s0024, Kaladp0011s1050, Kaladp0042s0220, Kaladp0063s0050, Kaladp0015s0044, Kaladp0048s0283, Kaladp0080s0156, Kaladp0079s0083, Kaladp0095s0391, Kaladp0043s0050, Kaladp0008s0908, Kaladp0058s0260, Kaladp0027s0001, Kaladp1144s0005, Kaladp0010s0203, Kaladp0033s0114, Kaladp0011s0725,
Kaladp0042s0138, Kaladp0092s0039, Kaladp1016s0007, Kaladp0490s0018, Kaladp0036s0205, Kaladp0046s0172, Kaladp0058s0622, Kaladp0047s0139, Kaladp0095s0065, Kaladp0020s0043, Kaladp0042s0251, Kaladp0081s0006, Kaladp0050s0334, Kaladp0055s0377, Kaladp0055s0184, Kaladp1324s0016, Kaladp0023s0099, Kaladp0047s0124, Kaladp0008s0636, Kaladp0082s0110, Kaladp0007s0047, Kaladp0488s0019, Kaladp0055s0059, Kaladp0514s0001, Kaladp0040s0582,
Kaladp0055s0303, Kaladp0029s0037, Kaladp0036s0165, Kaladp0038s0115, Kaladp0008s0565, Kaladp0020s0160, Kaladp0037s0478, Kaladp0011s0035, Kaladp0092s0027, Kaladp0037s0363, Kaladp0089s0136, Kaladp0545s0005, Kaladp0095s0345, Kaladp0010s0162, Kaladp0008s0590, Kaladp0010s0228, Kaladp0060s0351, Kaladp0040s0345, Kaladp0047s0059, Kaladp0092s0152, Kaladp0589s0013, Kaladp0056s0083, Kaladp0024s0337, Kaladp0102s0020, Kaladp0630s0022,
Kaladp0010s0021, Kaladp0048s0582, Kaladp0024s0494, Kaladp0060s0196, Kaladp0048s0622, Kaladp0040s0612, Kaladp0674s0111, Kaladp0045s0057, Kaladp0059s0034, Kaladp0048s0081, Kaladp0080s0078, Kaladp0068s0315, Kaladp0867s0040, Kaladp0011s0481, Kaladp0087s0030, Kaladp0060s0204, Kaladp0085s0046, Kaladp0072s0061, Kaladp0095s0774, Kaladp0094s0099, Kaladp0066s0044, Kaladp0042s0146, Kaladp0008s0342, Kaladp0582s0001, Kaladp0040s0096,
Kaladp0068s0018, Kaladp0051s0041, Kaladp0666s0032, Kaladp0022s0131, Kaladp0048s0911, Kaladp0577s0007, Kaladp0050s0274, Kaladp0008s0033, Kaladp0095s0797, Kaladp0507s0001, Kaladp0092s0085, Kaladp0008s0734, Kaladp0018s0105, Kaladp0058s0364, Kaladp0079s0024, Kaladp1030s0001, Kaladp0039s0250, Kaladp0040s0710, Kaladp0914s0003, Kaladp0010s0011, Kaladp0045s0402, Kaladp1260s0006, Kaladp0088s0062, Kaladp0092s0007, Kaladp0028s0096,
Kaladp0048s0067, Kaladp0771s0001, Kaladp0084s0007, Kaladp0042s0198, Kaladp0040s0263, Kaladp0071s0163, Kaladp0418s0019, Kaladp0515s0065, Kaladp0071s0036, Kaladp0028s0045, Kaladp0055s0468, Kaladp0009s0069, Kaladp0085s0111, Kaladp0008s0786, Kaladp0520s0002, Kaladp0037s0333, Kaladp0609s0004, Kaladp0039s0196, Kaladp0008s0766, Kaladp0091s0181, Kaladp0036s0302, Kaladp0087s0203, Kaladp0098s0047, Kaladp0095s0501, Kaladp0024s0465,
Kaladp0053s0076, Kaladp0050s0295, Kaladp0024s0679, Kaladp0008s0892, Kaladp0096s0070, Kaladp0011s0504, Kaladp0168s0017, Kaladp0019s0076, Kaladp0033s0125, Kaladp0042s0385, Kaladp0076s0062, Kaladp0024s0574, Kaladp0058s0308, Kaladp0609s0001, Kaladp0071s0051, Kaladp0058s0374, Kaladp0038s0094, Kaladp0008s0749, Kaladp0053s0012, Kaladp0037s0061, Kaladp0095s0470, Kaladp0009s0014, Kaladp0101s0134, Kaladp0031s0046, Kaladp0809s0109,
Kaladp0047s0213, Kaladp0095s0414, Kaladp0071s0088, Kaladp0068s0254, Kaladp1016s0010, Kaladp0015s0094, Kaladp0060s0421, Kaladp0032s0007, Kaladp0070s0103, Kaladp0018s0039, Kaladp0039s0273, Kaladp0022s0105, Kaladp0028s0067, Kaladp0060s0183, Kaladp0039s0121, Kaladp0042s0063, Kaladp0047s0003, Kaladp0011s0349, Kaladp0607s0023, Kaladp0050s0055, Kaladp0092s0079, Kaladp0035s0073, Kaladp0060s0293, Kaladp0011s1185, Kaladp0037s0027,
Kaladp0039s0413, Kaladp0011s1181, Kaladp0011s0861, Kaladp0100s0108, Kaladp0809s0072, Kaladp0070s0014, Kaladp0022s0055, Kaladp0071s0148, Kaladp0014s0006, Kaladp0076s0196, Kaladp1147s0001, Kaladp0809s0044, Kaladp0081s0132, Kaladp0061s0055, Kaladp0050s0016, Kaladp0027s0089, Kaladp1222s0032, Kaladp0055s0221, Kaladp0059s0011, Kaladp0080s0102, Kaladp0024s0621, Kaladp0018s0145, Kaladp0095s0142, Kaladp0010s0149, Kaladp1303s0002,
Kaladp0010s0182, Kaladp0068s0206, Kaladp0016s0133, Kaladp0015s0004, Kaladp0070s0174, Kaladp0064s0154, Kaladp0053s0485, Kaladp0037s0031, Kaladp0015s0201, Kaladp0059s0177, Kaladp0067s0209, Kaladp0023s0005, Kaladp0101s0283, Kaladp0048s0887, Kaladp0008s0386, Kaladp0053s0176, Kaladp0050s0070, Kaladp0172s0024, Kaladp0266s0031, Kaladp0037s0504, Kaladp0042s0328, Kaladp0011s0959, Kaladp0076s0363, Kaladp0039s0034, Kaladp0032s0421,
Kaladp0048s0106, Kaladp0029s0047, Kaladp0038s0110, Kaladp0045s0001, Kaladp0100s0118, Kaladp0028s0084, Kaladp0050s0306, Kaladp0037s0347, Kaladp0058s0233, Kaladp0057s0004, Kaladp0091s0123, Kaladp0110s0012, Kaladp0095s0460, Kaladp0043s0280, Kaladp0008s0121, Kaladp0039s0158, Kaladp0630s0060, Kaladp0042s0096, Kaladp0006s0034, Kaladp0442s0016, Kaladp0068s0043, Kaladp0011s1097, Kaladp0042s0067, Kaladp0047s0040, Kaladp0018s0098,
Kaladp0674s0052, Kaladp0011s0808, Kaladp0064s0140, Kaladp0080s0038, Kaladp0050s0122, Kaladp0868s0023, Kaladp0008s0540, Kaladp0036s0079, Kaladp0055s0181, Kaladp1006s0024, Kaladp0011s0797, Kaladp0278s0038, Kaladp0048s0486, Kaladp0020s0143, Kaladp0076s0283, Kaladp0067s0196, Kaladp0032s0155, Kaladp0037s0050, Kaladp0071s0317, Kaladp0079s0044, Kaladp0081s0308, Kaladp0023s0049, Kaladp0024s0243, Kaladp0098s0002, Kaladp0009s0047,
Kaladp0039s0633, Kaladp0068s0215, Kaladp0058s0185, Kaladp0095s0214, Kaladp0082s0010, Kaladp0022s0115, Kaladp0033s0029, Kaladp0011s0452, Kaladp0091s0151, Kaladp0048s0721, Kaladp0058s0605, Kaladp0053s0610, Kaladp0001s0085, Kaladp0060s0001, Kaladp0025s0045, Kaladp0091s0052, Kaladp0011s0438, Kaladp0059s0043, Kaladp0001s0180, Kaladp0093s0012, Kaladp0006s0123, Kaladp0027s0038, Kaladp0095s0127, Kaladp0038s0109, Kaladp0930s0007,
Kaladp0037s0337, Kaladp0515s0141, Kaladp0095s0269, Kaladp0060s0468, Kaladp0045s0235, Kaladp1221s0008, Kaladp0772s0001, Kaladp0027s0044, Kaladp0040s0606, Kaladp0011s0871, Kaladp0058s0501, Kaladp0607s0030, Kaladp0081s0104, Kaladp0016s0315, Kaladp0088s0061, Kaladp0867s0047, Kaladp0489s0004, Kaladp0009s0062, Kaladp0081s0329, Kaladp0082s0037, Kaladp0032s0272, Kaladp0011s0020, Kaladp0016s0160, Kaladp0071s0247, Kaladp1182s0005,
Kaladp0026s0050, Kaladp0255s0010, Kaladp0060s0361, Kaladp0096s0052, Kaladp0029s0015, Kaladp0029s0079, Kaladp0080s0023, Kaladp0045s0538, Kaladp0024s0366, Kaladp0066s0116, Kaladp0102s0028, Kaladp0031s0102, Kaladp0059s0326, Kaladp0081s0194, Kaladp0061s0006, Kaladp0048s0864, Kaladp0037s0135, Kaladp0674s0116, Kaladp0747s0008, Kaladp0020s0094, Kaladp0068s0268, Kaladp0550s0004, Kaladp0053s0466, Kaladp0092s0089, Kaladp0018s0154,
Kaladp0044s0026, Kaladp0038s0029, Kaladp0577s0025, Kaladp0168s0010, Kaladp0011s1266, Kaladp0055s0125, Kaladp0048s0720, Kaladp0043s0098, Kaladp0033s0240, Kaladp0024s0634, Kaladp0042s0229, Kaladp0011s1116, Kaladp0008s0899, Kaladp0047s0275, Kaladp0033s0298, Kaladp0018s0118, Kaladp0015s0186, Kaladp0060s0356, Kaladp0011s0796, Kaladp1238s0001, Kaladp0091s0184, Kaladp0403s0002, Kaladp0095s0775, Kaladp0018s0075, Kaladp0001s0117,
Kaladp0055s0084, Kaladp1006s0001, Kaladp0042s0142, Kaladp0068s0149, Kaladp0024s0841, Kaladp0395s0041, Kaladp0018s0119, Kaladp0081s0141, Kaladp0977s0012, Kaladp0011s0369, Kaladp0011s0342, Kaladp0024s0471, Kaladp0022s0193, Kaladp0028s0009, Kaladp0036s0263, Kaladp0042s0284, Kaladp0080s0005, Kaladp0006s0049, Kaladp0033s0242, Kaladp0023s0043, Kaladp0016s0197, Kaladp0098s0212, Kaladp0041s0013, Kaladp0033s0073, Kaladp0056s0038,
Kaladp0028s0055, Kaladp0048s0982, Kaladp0091s0152, Kaladp0061s0121, Kaladp0011s0426, Kaladp0008s0473, Kaladp0734s0003, Kaladp0022s0092, Kaladp0039s0148, Kaladp0050s0050, Kaladp0081s0286, Kaladp0418s0031, Kaladp0037s0291, Kaladp0082s0139, Kaladp0878s0043, Kaladp0039s0730, Kaladp1221s0002, Kaladp0607s0014, Kaladp0048s0007, Kaladp0079s0193, Kaladp0033s0186, Kaladp0008s0255, Kaladp0042s0302, Kaladp0034s0149, Kaladp0011s1090,
Kaladp0008s0407, Kaladp0039s0779, Kaladp0048s0244, Kaladp0088s0010, Kaladp0101s0027, Kaladp0808s0027, Kaladp0024s0334, Kaladp0080s0039, Kaladp0002s0072, Kaladp0036s0015, Kaladp0011s0186, Kaladp0095s0624, Kaladp0032s0398, Kaladp0070s0010, Kaladp0053s0227, Kaladp0048s0336, Kaladp0012s0120, Kaladp0008s0423, Kaladp0262s0020, Kaladp0003s0014, Kaladp1192s0012, Kaladp0048s0715, Kaladp0091s0076, Kaladp0033s0304, Kaladp0001s0201,
Kaladp0095s0687, Kaladp0068s0227, Kaladp0053s0632, Kaladp0172s0032, Kaladp0043s0159, Kaladp1036s0003, Kaladp0098s0273, Kaladp0010s0004, Kaladp0008s0372, Kaladp0050s0004, Kaladp0055s0304, Kaladp0039s0383, Kaladp0058s0057, Kaladp0060s0323, Kaladp0061s0044, Kaladp0059s0161, Kaladp0050s0225, Kaladp0062s0149, Kaladp0050s0115, Kaladp1222s0049, Kaladp0024s0708, Kaladp0577s0003, Kaladp0045s0081, Kaladp0040s0253, Kaladp0058s0090
